Organism: Paraburkholderia panacisoli. Proteins placed by automatic annotation (unreviewed entries).

Sub-pathway: AMP from ADP
Step 1 of 1: adenylate kinase (EC 2.7.4.3). Genes: adk (FVF58_21550, A0A5B0H1K4)
  AMP + ATP = 2 ADP [RHEA:12973]

Sub-pathway: AMP from adenine
Step 1 of 1: adenine phosphoribosyltransferase (EC 2.4.2.7). Genes: apt (FVF58_03170, A0A5B0HI01)
  AMP + diphosphate = 5-phospho-alpha-D-ribose 1-diphosphate + adenine [RHEA:16609]

Pathway: AMP biosynthesis via salvage pathway (purine metabolism) in Paraburkholderia panacisoli.
